Base excision repair - Octadecabacter temperatus
KEGG pathway otm03410
Organism: Octadecabacter temperatus (Prokaryotes > Bacteria > Alphaproteobacteria > Octadecabacter)
Derived from the reference map by orthology, which does not show that the pathway is active here.
Class: Genetic Information Processing > Replication and repair

Genes
nth (OSB_27550): Endonuclease III [K10773; EC 3.2.2.-, 4.2.99.18]
yfhQ (OSB_30790): putative A/G-specific adenine glycosylase YfhQ [K03575; EC 3.2.2.31]
mutM (OSB_33060): Formamidopyrimidine-DNA glycosylase [K10563; EC 3.2.2.23, 4.2.99.18]
alkA (OSB_16150): DNA-3-methyladenine glycosylase 2 [K01247; EC 3.2.2.21]
tag (OSB_29410): DNA-3-methyladenine glycosylase 1 [K01246; EC 3.2.2.20]
OSB_29070: Uracil DNA glycosylase superfamily protein [K21929; EC 3.2.2.27]
xthA_1 (OSB_18820): Exodeoxyribonuclease III [K01142; EC 3.1.11.2]
xthA_2 (OSB_30470): Exodeoxyribonuclease III [K01142; EC 3.1.11.2]
polA (OSB_27470): DNA polymerase I [K02335; EC 2.7.7.7]
recJ (OSB_22600): Single-stranded-DNA-specific exonuclease RecJ [K07462; EC 3.1.-.-]
ligA (OSB_15330): DNA ligase [K01972; EC 6.5.1.2]
